Pathway: GnRH secretion - Equus asinus (ass)
KEGG pathway eai04929
Organism: Equus asinus (ass) (Eukaryotes > Animals > Mammals > Perissodactyla)
Projected from a reference pathway through KEGG orthologs, so not all of it need apply to this organism.
Class: Organismal Systems > Endocrine system

Hypothalamic gonadotropin-releasing hormone (GnRH) neurons are key regulators of reproduction. They release GnRH into the portal circulation. In turn, GnRH stimulates the pituitary gland to secrete follicle-stimulating hormone and luteinizing hormone (LH) to regulate gonadal functions. Gonadal steroids provide feedback to regulate GnRH release. GnRH neurons express the kisspeptin receptor, GPR 54, and kisspeptins potently stimulate the release of GnRH by depolarising and inducing sustained action potential firing in GnRH neurons. It is also demonstrated that Kisspeptin-GPR54 system positively regulates the GnRH expression  with a time course consistent with activation of Akt and MAP kinase signaling pathways.

Interactions and regulation (reference wiring, genes placed by orthology)
* Key: -> activation, -| inhibition, => induced expression, =| repressed expression, --- binding, -+- dissociation, ..> indirect effect, -/- lost interaction, ... state change.
* CACNA1G/CACNA1H/CACNA1I is linked to TRPC1/TRPC4/TRPC5 (relation type not given)
* GABBR2/GABBR1 is linked to KCNJ11 group (KCNJ11, KCNJ3, KCNJ6, KCNJ9, KCNJ5) (relation type not given)
* KISS1R is linked to GNAQ/GNA11, PIK3R3 group (PIK3R3, PIK3R2, PIK3R1, PIK3CA, PIK3CD, PIK3CB) and ARRB1/ARRB2 (relation type not given)
* GNAQ/GNA11 is linked to PLCB4 group (PLCB4, PLCB1, PLCB3, PLCB2) (relation type not given)
* PLCB4 group is linked to Diacylglycerol and D-myo-Inositol 1,4,5-trisphosphate (relation type not given)
* Diacylglycerol is linked to PRKCA/PRKCB/PRKCG, TRPC1/TRPC4/TRPC5 and KCNJ11 group (relation type not given)
* PRKCA/PRKCB/PRKCG is linked to HRAS group (HRAS, KRAS, NRAS, 106829397 [KRAS]) and KCNN1 group (KCNN1, KCNN2, KCNN3, KCNN4) (relation type not given)
* HRAS group is linked to RAF1/106830991 [RAF1] (relation type not given)
* RAF1/106830991 [RAF1] is linked to MAP2K1/MAP2K2 (relation type not given)
* MAP2K1/MAP2K2 is linked to MAPK3/MAPK1 (relation type not given)
* MAPK3/MAPK1 is linked to GNRH1/GNRH2 (relation type not given)
* D-myo-Inositol 1,4,5-trisphosphate is linked to ITPR1/ITPR2/ITPR3 (relation type not given)
* ITPR1/ITPR2/ITPR3 is linked to Calcium cation (relation type not given)
* Calcium cation is linked to PRKCA/PRKCB/PRKCG (relation type not given)
* ARRB1/ARRB2 is linked to MAPK3/MAPK1 (relation type not given)
* PIK3R3 group is linked to AKT3/AKT1/AKT2 (relation type not given)
* AKT3/AKT1/AKT2 is linked to GNRH1/GNRH2 (relation type not given)
* Estradiol-17beta is linked to ESR2 and GPER1 (relation type not given)
* ESR2 is linked to CACNA1G, CACNA1H and CACNA1I (relation type not given)

Genes
* PIK3CA (106829313): phosphatidylinositol 4,5-bisphosphate 3-kinase catalytic subunit alpha isoform isoform X1 [K00922; EC 2.7.1.153]
* PIK3CD (106836695): phosphatidylinositol 4,5-bisphosphate 3-kinase catalytic subunit delta isoform isoform X1 [K00922; EC 2.7.1.153]
* PIK3CB (106838100): phosphatidylinositol 4,5-bisphosphate 3-kinase catalytic subunit beta isoform [K00922; EC 2.7.1.153]
* PIK3R3 (106822593): phosphoinositide-3-kinase regulatory subunit alpha/beta/delta [K02649]
* PIK3R2 (106824993): LOW QUALITY PROTEIN: phosphatidylinositol 3-kinase regulatory subunit beta [K02649]
* PIK3R1 (106840141): phosphatidylinositol 3-kinase regulatory subunit alpha isoform X2 [K02649]
* PRKCA (106835567): protein kinase C alpha type isoform X1 [K02677; EC 2.7.11.13]
* HRAS (106824973): GTPase HRas isoform X1 [K02833]
* GPER1 (106834760): G-protein coupled estrogen receptor 1 [K04246]
* RAF1 (106829345): RAF proto-oncogene serine/threonine-protein kinase isoform X1 [K04366; EC 2.7.11.1]
* 106830991: LOW QUALITY PROTEIN: RAF proto-oncogene serine/threonine-protein kinase-like [K04366; EC 2.7.11.1]
* MAP2K1 (106840602): dual specificity mitogen-activated protein kinase kinase 1 isoform X1 [K04368; EC 2.7.12.2]
* MAP2K2 (106832322): dual specificity mitogen-activated protein kinase kinase 2 [K04369; EC 2.7.12.2]
* MAPK3 (106845632): mitogen-activated protein kinase 3 [K04371; EC 2.7.11.24]
* MAPK1 (106848262): mitogen-activated protein kinase 1 [K04371; EC 2.7.11.24]
* ARRB1 (106840410): beta-arrestin-1 isoform X4 [K04439]
* ARRB2 (106844136): beta-arrestin-2 isoform X1 [K04439]
* AKT3 (106835457): RAC-gamma serine/threonine-protein kinase isoform X1 [K04456; EC 2.7.11.1]
* AKT1 (106839597): RAC-alpha serine/threonine-protein kinase [K04456; EC 2.7.11.1]
* AKT2 (106843289): RAC-beta serine/threonine-protein kinase [K04456; EC 2.7.11.1]
* GABBR2 (106842918): gamma-aminobutyric acid type B receptor subunit 2 [K04615]
* GABBR1 (106843533): gamma-aminobutyric acid type B receptor subunit 1 isoform X1 [K04615]
* GNAQ (106825688): guanine nucleotide-binding protein G(q) subunit alpha [K04634]
* GNA11 (106832309): guanine nucleotide-binding protein subunit alpha-11 [K04635]
* CACNA1C (106839455): voltage-dependent L-type calcium channel subunit alpha-1C isoform X1 [K04850]
* CACNA1D (106822066): voltage-dependent L-type calcium channel subunit alpha-1D isoform X8 [K04851]
* CACNA1F (106826963): voltage-dependent L-type calcium channel subunit alpha-1F isoform X1 [K04853]
* CACNA1G (106826471): voltage-dependent T-type calcium channel subunit alpha-1G isoform X1 [K04854]
* CACNA1H (106836269): voltage-dependent T-type calcium channel subunit alpha-1H isoform X1 [K04855]
* CACNA1I (106842428): LOW QUALITY PROTEIN: voltage-dependent T-type calcium channel subunit alpha-1I [K04856]
* CACNA1S (106823553): voltage-dependent L-type calcium channel subunit alpha-1S isoform X3 [K04857]
* KCNN1 (106824991): small conductance calcium-activated potassium channel protein 1 isoform X1 [K04942]
* KCNN2 (106832185): small conductance calcium-activated potassium channel protein 2 isoform X1 [K04943]
* KCNN3 (106828522): small conductance calcium-activated potassium channel protein 3 isoform X2 [K04944]
* KCNN4 (106848402): intermediate conductance calcium-activated potassium channel protein 4 isoform X1 [K04945]
* HCN1 (106824812): hyperpolarization activated cyclic nucleotide-gated potassium channel 1 [K04954]
* HCN2 (106834249): hyperpolarization activated cyclic nucleotide-gated potassium channel 2 [K04955]
* HCN3 (106828490): hyperpolarization activated cyclic nucleotide-gated potassium channel 3 [K04956]
* ITPR1 (106848450): inositol 1,4,5-trisphosphate receptor type 1 isoform X1 [K04958]
* ITPR2 (106834887): inositol 1,4,5-trisphosphate receptor type 2 [K04959]
* ITPR3 (106834634): inositol 1,4,5-trisphosphate receptor type 3 isoform X1 [K04960]
* TRPC1 (106838128): short transient receptor potential channel 1 isoform X2 [K04964]
* TRPC4 (106844934): short transient receptor potential channel 4 [K04967]
* TRPC5 (106845123): short transient receptor potential channel 5 [K04968]
* KCNJ3 (106824778): G protein-activated inward rectifier potassium channel 1 isoform X1 [K04997]
* KCNJ5 (106845695): G protein-activated inward rectifier potassium channel 4 [K04999]
* KCNJ6 (106844532): G protein-activated inward rectifier potassium channel 2 [K05000]
* KCNJ9 (106835808): G protein-activated inward rectifier potassium channel 3 isoform X3 [K05002]
* KCNJ11 (106835482): ATP-sensitive inward rectifier potassium channel 11 [K05004]
* GNRH1 (106824293): gonadotropin-releasing hormone [K05252]
* GNRH2 (106844450): gonadotropin-releasing hormone [K05252]
* PLCB4 (106823182): 1-phosphatidylinositol 4,5-bisphosphate phosphodiesterase beta-4 [K05858; EC 3.1.4.11]
* PLCB1 (106823191): 1-phosphatidylinositol 4,5-bisphosphate phosphodiesterase beta-1 isoform X1 [K05858; EC 3.1.4.11]
* PLCB3 (106833627): LOW QUALITY PROTEIN: 1-phosphatidylinositol 4,5-bisphosphate phosphodiesterase beta-3 [K05858; EC 3.1.4.11]
* PLCB2 (106835172): 1-phosphatidylinositol 4,5-bisphosphate phosphodiesterase beta-2 isoform X1 [K05858; EC 3.1.4.11]
* SPP1 (106831951): osteopontin [K06250]
* KRAS (106825548): GTPase KRas isoform X2 [K07827]
* 106829397: GTPase KRas [K07827]
* NRAS (106835678): GTPase NRas [K07828]
* KISS1R (106834237): kiSS-1 receptor isoform X1 [K08374]
* LHB (106838274): LOW QUALITY PROTEIN: lutropin/choriogonadotropin subunit beta [K08521]
* CGA (106835849): LOW QUALITY PROTEIN: glycoprotein hormones alpha chain [K08522]
* ESR2 (106839153): estrogen receptor beta [K08551]
* PRKCB (106823831): protein kinase C beta type isoform X1 [K19662; EC 2.7.11.13]
* PRKCG (106840859): protein kinase C gamma type [K19663; EC 2.7.11.13]
